L-methionine salvage cycle II (plants)

Organism: Lactuca sativa
Source: LettuceCyc enzyme list, placed on PMN pathways by enzyme name (computationally predicted pathway/genome database)

Identifier: PWY-7270
Synonyms: 5'-methylthioadenosine cycle; superpathway of L-methionine recycling (plants); MTA cycle; Yang cycle
Pathway class: L-methionine Salvage
Sub-pathways: S-methyl-5-thio-α-D-ribose 1-phosphate degradation I; S-methyl-5'-thioadenosine degradation I; S-adenosyl-L-methionine biosynthesis
Linked pathways: S-adenosyl-L-methionine -> spermidine biosynthesis I -> spermine biosynthesis; 1-aminocyclopropane-1-carboxylate -> ethylene biosynthesis I (plants)
Evidence in the reference record: experimental
References: PMID 19946895, 20345605

Summary (from the reference record of this pathway):
The biosynthesis of several important metabolites involves the consumption of L-methionine through the utilization of S-adenosyl-L-methionine (SAM), in a reaction that releases S-methyl-5'-thioadenosine (MTA). These metabilites include polyamines (see spermine biosynthesis, spermidine biosynthesis I and aminopropylcadaverine biosynthesis), ethene (see ethylene biosynthesis I (plants)), and bacterial auto-inducers (see autoinducer AI-1 biosynthesis). S-methyl-5'-thioadenosine is a strong inhibitor of polyamine biosynthesis and transmethylation reactions, and its concentration is tightly regulated through the methionine salvage cycle, where MTA is recycled through a series of reactions back to L-methionine. The methionine salvage pathway, also called the Yang cycle, is present with some variations in all types of organisms [PMID 19946895] (Escherichia coli is a notorious exception). It has been partially characterized from a number of organisms, including bacteria [PMID 8227039, 7852397, 8694776, 9880484, 11371200], plants, yeast [PMID 3906034], protozoal parasites [PMID 8585735, 11443076] and rat [PMID 7007366, 7068632, 7852397]. The pathway was best studied in the Gram-negative bacterium Klebsiella pneumoniae. While most of the pathway is conserved among all organisms, several variants exist that differ in the initial steps of the pathway, between S-methyl-5'-thioadenosine (MTA) and 5-methylthioribulose 1-phosphate (MTRP). These variants, describing bacteria and plants, higher eukaryotes, and protozoa, are described by several pathways under S-methyl-5'-thioadenosine Degradation. This metabolic differences in the early steps of the methionine salvage pathway are being exploited for developing new drugs targeted against pathogenic microorganisms [PMID 2854458, 2153115, 1929327]. Several variants of the methionine salvage cycle are available in MetaCyc. The pathway shown here operates in plants and includes a reaction leading to ethene biosynthesis. About This Pathway The pathway shown here depicts the formation of MTA by the production of ethene, although MTA is also formed during the biosynthesis of other compounds, such polyamines (as described in L-methionine salvage cycle I (bacteria and plants)) and phytosiderophores (as described in 2'-deoxymugineic acid phytosiderophore biosynthesis). The pathway was discovered in plants by Baur and Yang while studying ethylene biosynthesis in apple fruit tissue. They noticed that although initial methionine quantities were only sufficient for the production of ethylene for a few hours, ethylene was being produced for months. Since no volatile sulfur was detected, they had concluded that the methionine pool had to be replenished during ethylene production. Indeed, the pathway plays an important role in plants by preventing the depletion of methionine pools during times of ethylene production. When 1-aminocyclopropane-1-carboxylate is siphoned off to produce ethylene, the methylthio group of S-methyl-5'-thioadenosine (MTA) is recycled to methionine via this pathway. Unlike in higher eukaryotes, where the recycling of MTA to methionine starts with phosphorolytic cleavage by EC 2.4.2.28, S-methyl-5′-thioadenosine phosphorylase to yield S-methyl-5-thio-α-D-ribose 1-phosphate, in most bacteria and plants this conversion is achieved by the action of two enzymes - EC 3.2.2.16, methylthioadenosine nucleosidase and EC 2.7.1.100, S-methyl-5-thioribose kinase, via the intermediate S-methyl-5-thio-D-ribose [PMID 8694776, 10574451] (see S-methyl-5'-thioadenosine degradation I). Once S-methyl-5-thio-α-D-ribose 1-phosphate is formed, it is recycled back to L-methionine in 6 steps, comprising an isomerase, a dehydratase, an enolase, a phosphatase, an oxygenase, and a transaminase. The last enzyme, a glutamine-dependent transaminase, produces the byproduct 2-oxoglutaramate, which is believed to be toxic. Thus an additional enzyme, an ω-amidase that converts the latter to 2-oxoglutarate, is also considered a part of the pathway [PMID 24837359]. A note about EC 1.13.11.54, acireductone dioxygenase [iron(II)-requiring] The reaction catalyzed by EC 1.13.11.54, acireductone dioxygenase [iron(II)-requiring], can occur non-enzymatically in the presence of air. It is yet unknown whether the non-enzymatic reaction occurs in vivo [PMID 7852397]. If the enzyme that usually catalyzes this reaction binds a Ni2+ instead of Fe2+, it catalyzes a different reaction (EC 1.13.11.53, acireductone dioxygenase (Ni2+-requiring)), forming a shunt of the methionine salvage pathway (see 3-methylthiopropanoate biosynthesis) [PMID 7852397, 9880484, 11371200]. While the purpose of this shunt is yet unknown, it has been suggested that it may provide a mechanism for regulating L-methionine levels in vivo [PMID 11371200].

Reaction steps:
[S-adenosyl-L-methionine biosynthesis]
1. ATP + L-methionine + H2O => S-adenosyl-L-methionine + phosphate + diphosphate (EC 2.5.1.6; S-ADENMETSYN-RXN)
   enzyme: methionine adenosyltransferase, encoded by LSAT_1_V5_GN_6_24520, LSAT_1_V5_GN_6_71400, LSAT_1_V5_GN_6_117861, LSAT_1_V5_GN_1_51641, LSAT_1_V5_GN_4_87140, LSAT_1_V5_GN_2_107260
2. S-adenosyl-L-methionine => H+ + S-methyl-5'-thioadenosine + 1-aminocyclopropane-1-carboxylate (EC 4.4.1.14; 4.4.1.14-RXN)
   enzyme: 1-aminocyclopropane-1-carboxylate synthase, encoded by LSAT_1_V5_GN_4_158301, LSAT_1_V5_GN_2_80541, LSAT_1_V5_GN_5_145980, LSAT_1_V5_GN_6_8340, LSAT_1_V5_GN_6_5680, LSAT_1_V5_GN_3_8840, LSAT_1_V5_GN_3_85440, LSAT_1_V5_GN_4_35441, LSAT_1_V5_GN_9_52721, LSAT_1_V5_GN_9_80240, LSAT_1_V5_GN_8_87441
[S-methyl-5'-thioadenosine degradation I]
3. S-methyl-5'-thioadenosine + H2O => 5-(methylsulfanyl)-D-ribose + adenine (EC 3.2.2.9, 3.2.2.16; METHYLTHIOADENOSINE-NUCLEOSIDASE-RXN)
   enzyme: 5'-methylthioadenosine nucleosidase, encoded by LSAT_1_V5_GN_1_62181, LSAT_1_V5_GN_3_45521, LSAT_1_V5_GN_1_49561
4. ATP + 5-(methylsulfanyl)-D-ribose => H+ + ADP + S-methyl-5-thio-α-D-ribose 1-phosphate (EC 2.7.1.100; 5-METHYLTHIORIBOSE-KINASE-RXN)
   enzyme: MTR kinase, encoded by LSAT_1_V5_GN_5_115400
[S-methyl-5-thio-α-D-ribose 1-phosphate degradation I]
5. S-methyl-5-thio-α-D-ribose 1-phosphate => 5-(methylsulfanyl)-ribulose 1-phosphate (EC 5.3.1.23; 5.3.1.23-RXN)
   enzyme: 5-methylthioribose-1-phosphate isomerase, encoded by LSAT_1_V5_GN_4_4901, LSAT_1_V5_GN_5_98660, LSAT_1_V5_GN_5_140080, LSAT_1_V5_GN_5_60580, LSAT_1_V5_GN_7_54140, LSAT_1_V5_GN_7_51901, LSAT_1_V5_GN_7_37420, LSAT_1_V5_GN_2_74881, LSAT_1_V5_GN_2_111761
6. 5-(methylsulfanyl)-ribulose 1-phosphate => 5-(methylsulfanyl)-2,3-dioxopentyl 1-phosphate + H2O (EC 4.2.1.109; R145-RXN)
   enzyme: methylthioribulose-1-phosphate dehydratase, encoded by LSAT_1_V5_GN_7_104120, LSAT_1_V5_GN_9_97501
7. 5-(methylsulfanyl)-2,3-dioxopentyl 1-phosphate => H+ + 2-hydroxy-5-(methylsulfanyl)-3-oxopent-1-enyl 1-phosphate (EC 5.3.2.5; R82-RXN)
   no enzyme is linked to this step in the database
8. 2-hydroxy-5-(methylsulfanyl)-3-oxopent-1-enyl 1-phosphate + H2O => 1,2-dihydroxy-5-(methylsulfanyl)pent-1-en-3-one + phosphate (EC 3.1.3.87; R83-RXN)
   no enzyme is linked to this step in the database
9. 1,2-dihydroxy-5-(methylsulfanyl)pent-1-en-3-one + dioxygen => H+ + 4-(methylsulfanyl)-2-oxobutanoate + formate (EC 1.13.11.54; R147-RXN)
   enzyme: 1,2-dihydroxy-5-(methylthio)pent-1-en-3-one:oxygen oxidoreductase (formate-forming), encoded by LSAT_1_V5_GN_5_103240, LSAT_1_V5_GN_1_112921
10. 2-oxoglutaramate + L-methionine <=> L-glutamine + 4-(methylsulfanyl)-2-oxobutanoate (EC 2.6.1; RXN-15650)
   enzyme: 2-oxo-4-methylthiobutanoate-glutamine aminotransferase, encoded by LSAT_1_V5_GN_7_11140, LSAT_1_V5_GN_9_48821
11. 2-oxoglutaramate + H2O => 2-oxoglutarate + ammonium (EC 3.5.1.3, 3.5.1.111; RXN-13072)
   no enzyme is linked to this step in the database

Genes (36): LSAT_1_V5_GN_6_24520, LSAT_1_V5_GN_6_71400, LSAT_1_V5_GN_6_117861, LSAT_1_V5_GN_1_51641, LSAT_1_V5_GN_4_87140, LSAT_1_V5_GN_2_107260, LSAT_1_V5_GN_4_158301, LSAT_1_V5_GN_2_80541, LSAT_1_V5_GN_5_145980, LSAT_1_V5_GN_6_8340, LSAT_1_V5_GN_6_5680, LSAT_1_V5_GN_3_8840, LSAT_1_V5_GN_3_85440, LSAT_1_V5_GN_4_35441, LSAT_1_V5_GN_9_52721, LSAT_1_V5_GN_9_80240, LSAT_1_V5_GN_8_87441, LSAT_1_V5_GN_1_62181, LSAT_1_V5_GN_3_45521, LSAT_1_V5_GN_1_49561, LSAT_1_V5_GN_5_115400, LSAT_1_V5_GN_4_4901, LSAT_1_V5_GN_5_98660, LSAT_1_V5_GN_5_140080, LSAT_1_V5_GN_5_60580, LSAT_1_V5_GN_7_54140, LSAT_1_V5_GN_7_51901, LSAT_1_V5_GN_7_37420, LSAT_1_V5_GN_2_74881, LSAT_1_V5_GN_2_111761, LSAT_1_V5_GN_7_104120, LSAT_1_V5_GN_9_97501, LSAT_1_V5_GN_5_103240, LSAT_1_V5_GN_1_112921, LSAT_1_V5_GN_7_11140, LSAT_1_V5_GN_9_48821
